# External stimuli response > symbiont > symbiosis signalling pathway

Organism: Olea europaea
Source: MapMan bin assignment (PLAZA 5.0)

External stimuli response > symbiont > symbiosis signalling pathway > LysM receptor kinase (NFR1/LYK3) (3):
Oeu032895.1, Oeu000740.1, Oeu013499.1

External stimuli response > symbiont > symbiosis signalling pathway > symbiosis factor (VAPYRIN) (2):
Oeu029560.1, Oeu043892.1

External stimuli response > symbiont > symbiosis signalling pathway > infection-specific kinase (RINRK) (2):
Oeu017426.1, Oeu019277.1

External stimuli response > symbiont > symbiosis signalling pathway > LysM receptor kinase (NFR5/NFP) (1):
Oeu043840.1

External stimuli response > symbiont > symbiosis signalling pathway > calcium cation channel (DMI1/Pollux/Castor) (3):
Oeu003600.1 Oeu024468.1 Oeu045925.1

External stimuli response > symbiont > symbiosis signalling pathway > CCaMK-IPD3 kinase complex (2):
Oeu013046.1, Oeu046801.1

External stimuli response > symbiont > symbiosis signalling pathway > NSP1-NSP2 nodulation initiation complex (3):
- Oeu047937.1
- Oeu047938.1
- Oeu020348.1

External stimuli response > symbiont > symbiosis signalling pathway > transcription factor (ERN1) (10):
Oeu057602.1, Oeu062010.1, Oeu035934.1, Oeu016164.1, Oeu027133.1, Oeu062095.1, Oeu020664.1, Oeu024413.1, Oeu059232.1, Oeu004744.1

External stimuli response > symbiont > symbiosis signalling pathway > transcription factor (NIN) (11):
Oeu020489.1 Oeu035844.1 Oeu015642.1 Oeu006122.1 Oeu056128.1 Oeu000696.1 Oeu038539.1 Oeu009983.1 Oeu062477.1 Oeu041396.1 Oeu041395.2

External stimuli response > symbiont > symbiosis signalling pathway > ubiquitin E3 ligase (CERBERUS/LIN) (2):
Oeu014179.1 Oeu064906.2

Identifier: 26.10.1
Parent bin: External stimuli response > symbiont
Child terms with annotated genes: External stimuli response > symbiont > symbiosis signalling pathway > LysM receptor kinase (NFR1/LYK3) (3); External stimuli response > symbiont > symbiosis signalling pathway > symbiosis factor (VAPYRIN) (2); External stimuli response > symbiont > symbiosis signalling pathway > infection-specific kinase (RINRK) (2); External stimuli response > symbiont > symbiosis signalling pathway > LysM receptor kinase (NFR5/NFP) (1); External stimuli response > symbiont > symbiosis signalling pathway > calcium cation channel (DMI1/Pollux/Castor) (3); External stimuli response > symbiont > symbiosis signalling pathway > CCaMK-IPD3 kinase complex (2); External stimuli response > symbiont > symbiosis signalling pathway > NSP1-NSP2 nodulation initiation complex (3); External stimuli response > symbiont > symbiosis signalling pathway > transcription factor (ERN1) (10); External stimuli response > symbiont > symbiosis signalling pathway > transcription factor (NIN) (11); External stimuli response > symbiont > symbiosis signalling pathway > ubiquitin E3 ligase (CERBERUS/LIN) (2)
